# Leukotriene C4 Synthase Deficiency

Organism: Mus musculus
Source: Rat Genome Database disease ontology annotations
Evidence codes: ISO sequence orthology

Genes annotated directly (1):
- Ltc4s (leukotriene C4 synthase): ISO from CTD; ISO from OMIM

Identifier: DOID:9002023
Synonyms: HYPOTONIA-FAILURE TO THRIVE-MICROCEPHALY SYNDROME; LTC4 Synthase Deficiency
Parent terms: is a inherited metabolic disorder
